# Lysine degradation - Drosophila navojoa
KEGG pathway dnv00310
Organism: Drosophila navojoa (Eukaryotes > Animals > Insects > Diptera)
The steps and any description are KEGG's general ones. This genome's genes are matched to them by orthology.
Class: Metabolism > Amino acid metabolism

Lysine degradation, lysine => saccharopine => acetoacetyl-CoA (module M00032, partly present)
1) L-Lysine => N6-(L-1,3-Dicarboxypropyl)-L-lysine. N6-(L-1,3-Dicarboxypropyl)-L-lysine + NADP+ + H2O <=> L-Lysine + 2-Oxoglutarate + NADPH + H+ (R00716, EC 1.5.1.8). Catalysed by alpha-aminoadipic semialdehyde synthase: LKRSDH (115562596).
2) N6-(L-1,3-Dicarboxypropyl)-L-lysine <=> L-2-Aminoadipate 6-semialdehyde. N6-(L-1,3-Dicarboxypropyl)-L-lysine + NAD+ + H2O <=> L-Glutamate + L-2-Aminoadipate 6-semialdehyde + NADH + H+ (R02313, EC 1.5.1.9). Catalysed by alpha-aminoadipic semialdehyde synthase: LKRSDH.
3) L-2-Aminoadipate 6-semialdehyde => L-2-Aminoadipate. L-2-Aminoadipate 6-semialdehyde + NAD+ + H2O <=> L-2-Aminoadipate + NADH + H+ (R03102, EC 1.2.1.31). Catalysed by aldehyde dehydrogenase family 7 member A1: Aldh7A1 (108651977). Alternatively: L-2-Aminoadipate 6-semialdehyde + NADP+ + H2O <=> L-2-Aminoadipate + NADPH + H+ (R03103, EC 1.2.1.31). Catalysed by aldehyde dehydrogenase family 7 member A1: Aldh7A1.
4) L-2-Aminoadipate <=> 2-Oxoadipate. Reaction R01939. No gene is listed for this step.
5) 2-Oxoadipate + Enzyme N6-(lipoyl)lysine => [Dihydrolipoyllysine-residue succinyltransferase] S-glutaryldihydrolipoyllysine. 2-Oxoadipate + Enzyme N6-(lipoyl)lysine <=> [Dihydrolipoyllysine-residue succinyltransferase] S-glutaryldihydrolipoyllysine + CO2 (R01940, EC 1.2.4.-). Catalysed by 2-oxoadipate dehydrogenase E1 component: 108660392. Alternatively: 2-Oxoadipate + Thiamin diphosphate <=> 4-Carboxy-1-hydroxybutyryl-ThPP + CO2 (R13166, EC 1.2.4.-). Catalysed by 2-oxoadipate dehydrogenase E1 component: 108660392. Then: 4-Carboxy-1-hydroxybutyryl-ThPP + Enzyme N6-(lipoyl)lysine <=> [Dihydrolipoyllysine-residue succinyltransferase] S-glutaryldihydrolipoyllysine + Thiamin diphosphate (R13167, EC 1.2.4.-). Catalysed by 2-oxoadipate dehydrogenase E1 component: 108660392.
6) [Dihydrolipoyllysine-residue succinyltransferase] S-glutaryldihydrolipoyllysine => Glutaryl-CoA. Glutaryl-CoA + Enzyme N6-(dihydrolipoyl)lysine <=> CoA + [Dihydrolipoyllysine-residue succinyltransferase] S-glutaryldihydrolipoyllysine (R02571, EC 2.3.1.61). Catalysed by 2-oxoglutarate dehydrogenase E2 component (dihydrolipoamide succinyltransferase): 108660266, 108660267.
- Alternative to steps 5-6: 2-Oxoadipate => Glutaryl-CoA. 2-Oxoadipate + CoA + NAD+ <=> Glutaryl-CoA + CO2 + NADH + H+ (R01933, EC 1.2.1.-). Catalysed by dihydrolipoyl dehydrogenase: 108652157; 2-oxoglutarate dehydrogenase E2 component (dihydrolipoamide succinyltransferase): 108660266, 108660267; 2-oxoadipate dehydrogenase E1 component: 108660392.
7) New starting compound: Enzyme N6-(dihydrolipoyl)lysine => Enzyme N6-(lipoyl)lysine. Enzyme N6-(dihydrolipoyl)lysine + NAD+ <=> Enzyme N6-(lipoyl)lysine + NADH + H+ (R07618, EC 1.8.1.4). Catalysed by dihydrolipoyl dehydrogenase: 108652157.
8) From the product of step 6: Glutaryl-CoA => Crotonoyl-CoA. Glutaryl-CoA + Electron-transferring flavoprotein <=> Crotonoyl-CoA + Reduced electron-transferring flavoprotein + CO2 (R02488, EC 1.3.8.6). Catalysed by glutaryl-CoA dehydrogenase: 115563311.
9) Crotonoyl-CoA => (S)-3-Hydroxybutanoyl-CoA. (S)-3-Hydroxybutanoyl-CoA <=> Crotonoyl-CoA + H2O (R03026, EC 4.2.1.17). Catalysed by enoyl-CoA hydratase: Echs1 (108652848); enoyl-CoA hydratase / long-chain 3-hydroxyacyl-CoA dehydrogenase: Mtpalpha (108649592).
10) (S)-3-Hydroxybutanoyl-CoA <=> Acetoacetyl-CoA. Reaction R01975. No gene is listed for this step.

Further reactions
- Acetoacetyl-CoA => Acetyl-CoA. 2 Acetyl-CoA <=> CoA + Acetoacetyl-CoA (R00238, EC 2.3.1.9). Catalysed by acetyl-CoA C-acetyltransferase: Acat2 (108652522), Acat1 (108658050).
- Protein lysine => Procollagen 5-hydroxy-L-lysine. Protein lysine + 2-Oxoglutarate + Oxygen <=> Procollagen 5-hydroxy-L-lysine + Succinate + CO2 (R03376, EC 1.14.11.4). Catalysed by procollagen-lysine,2-oxoglutarate 5-dioxygenase, invertebrate: Plod (108651637).
- Procollagen 5-hydroxy-L-lysine => 5-(D-Galactosyloxy)-L-lysine-procollagen. UDP-alpha-D-galactose + Procollagen 5-hydroxy-L-lysine <=> UDP + 5-(D-Galactosyloxy)-L-lysine-procollagen (R03380, EC 2.4.1.50). Catalysed by collagen beta-1,O-galactosyltransferase: 108649629.
- L-Hydroxylysine => 5-Phosphooxy-L-lysine. GTP + L-Hydroxylysine <=> GDP + 5-Phosphooxy-L-lysine (R03378, EC 2.7.1.81). Catalysed by hydroxylysine kinase: 115562395.
- Protein lysine => Protein N6-methyl-L-lysine. Protein lysine + S-Adenosyl-L-methionine <=> Protein N6-methyl-L-lysine + S-Adenosyl-L-homocysteine (R03875, EC 2.1.1.354, 2.1.1.355, 2.1.1.356, 2.1.1.357, 2.1.1.359, 2.1.1.360, 2.1.1.361, 2.1.1.367, 2.1.1.60). Catalysed by [histone H3]-lysine9 N-methyltransferase (ecotropic virus integration site 1 protein): ham (115564378); [histone H3]-lysine4 N-trimethyltransferase ASH1L: ash1 (108651373); [histone H3]-lysine4 N-trimethyltransferase MLL1: trx (115563744); [histone H3]-lysine4 N-trimethyltransferase MLL3: trr (108655710); [histone H3]-lysine9 N-trimethyltransferase SUV39H: 108650453; [histone H3]-lysine9 N-trimethyltransferase EHMT: G9a (108655726); [histone H3]-lysine4 N-trimethyltransferase SETD1: Set1 (108653053); [histone H3]-lysine36 N-trimethyltransferase: 108656778, Set2 (108652260); [histone H3]-lysine36 N-dimethyltransferase NSD2: NSD (108659461); [histone H3]-lysine4/36 N-trimethyltransferase SMYD: Smyd3 (108657327); [histone H3]-lysine79 N-trimethyltransferase: gpp (108658160); [histone H4]-lysine20 N-methyltransferase SETD8: Set8 (108659415); [histone H3]-lysine27 N-trimethyltransferase EZH2: E(z) (108652219); [histone H3]-lysine36 N-dimethyltransferase SETMAR: 115563961; calmodulin-lysine N-methyltransferase: 115562687.
- Protein N6-methyl-L-lysine => Protein N6,N6-dimethyl-L-lysine. S-Adenosyl-L-methionine + Protein N6-methyl-L-lysine <=> S-Adenosyl-L-homocysteine + Protein N6,N6-dimethyl-L-lysine (R04866, EC 2.1.1.354, 2.1.1.355, 2.1.1.356, 2.1.1.357, 2.1.1.359, 2.1.1.360, 2.1.1.362, 2.1.1.60). Catalysed by [histone H3]-lysine4 N-trimethyltransferase ASH1L: ash1; [histone H3]-lysine4 N-trimethyltransferase MLL1: trx; [histone H3]-lysine4 N-trimethyltransferase MLL3: trr; [histone H3]-lysine9 N-trimethyltransferase SUV39H: 108650453; [histone H3]-lysine9 N-trimethyltransferase EHMT: G9a; [histone H3]-lysine4 N-trimethyltransferase SETD1: Set1; [histone H3]-lysine36 N-trimethyltransferase: 108656778, Set2; [histone H3]-lysine36 N-dimethyltransferase NSD2: NSD; [histone H3]-lysine4/36 N-trimethyltransferase SMYD: Smyd3; [histone H3]-lysine79 N-trimethyltransferase: gpp; [histone H4]-N-methyl-L-lysine20 N-methyltransferase: Hmt4-20 (108655611); [histone H3]-lysine27 N-trimethyltransferase EZH2: E(z); [histone H3]-lysine36 N-dimethyltransferase SETMAR: 115563961; calmodulin-lysine N-methyltransferase: 115562687.
- Protein N6,N6-dimethyl-L-lysine => Protein N6,N6,N6-trimethyl-L-lysine. S-Adenosyl-L-methionine + Protein N6,N6-dimethyl-L-lysine <=> S-Adenosyl-L-homocysteine + Protein N6,N6,N6-trimethyl-L-lysine (R04867, EC 2.1.1.354, 2.1.1.355, 2.1.1.356, 2.1.1.359, 2.1.1.360, 2.1.1.366, 2.1.1.60). Catalysed by [histone H3]-lysine4 N-trimethyltransferase ASH1L: ash1; [histone H3]-lysine4 N-trimethyltransferase MLL1: trx; [histone H3]-lysine4 N-trimethyltransferase MLL3: trr; [histone H3]-lysine9 N-trimethyltransferase SUV39H: 108650453; [histone H3]-lysine9 N-trimethyltransferase EHMT: G9a; [histone H3]-N6,N6-dimethyl-lysine9 N-methyltransferase: egg (108654234); [histone H3]-lysine4 N-trimethyltransferase SETD1: Set1; [histone H3]-lysine36 N-trimethyltransferase: 108656778, Set2; [histone H3]-lysine36 N-dimethyltransferase NSD2: NSD; [histone H3]-lysine4/36 N-trimethyltransferase SMYD: Smyd3; [histone H3]-lysine79 N-trimethyltransferase: gpp; [histone H3]-lysine27 N-trimethyltransferase EZH2: E(z); calmodulin-lysine N-methyltransferase: 115562687.
- N6,N6,N6-Trimethyl-L-lysine => (3S)-3-Hydroxy-N6,N6,N6-trimethyl-L-lysine. N6,N6,N6-Trimethyl-L-lysine + 2-Oxoglutarate + Oxygen <=> (3S)-3-Hydroxy-N6,N6,N6-trimethyl-L-lysine + Succinate + CO2 (R03451, EC 1.14.11.8). Catalysed by trimethyllysine dioxygenase: Tmlh (108660032).
- 4-Trimethylammoniobutanal => 4-Trimethylammoniobutanoate. 4-Trimethylammoniobutanal + NAD+ + H2O <=> 4-Trimethylammoniobutanoate + NADH + H+ (R03283, EC 1.2.1.3). Catalysed by aldehyde dehydrogenase (NAD+): 108654435, Aldh (115563537), 115563097; aldehyde dehydrogenase family 7 member A1: Aldh7A1.
- 4-Trimethylammoniobutanoate => Carnitine. 4-Trimethylammoniobutanoate + 2-Oxoglutarate + Oxygen <=> Carnitine + Succinate + CO2 (R02397, EC 1.14.11.1). Catalysed by gamma-butyrobetaine dioxygenase: 108655202, 108657477, 108657295.
